EMBL GEMs Thalassomonas actiniarum A5K 106: genome-scale metabolic model of Thalassomonas actiniarum A5K 106
Built automatically with CarveMe from the RefSeq genome (Machado et al. 2018, PMID 30192979).

The model has 1713 reactions, 1198 metabolites and 890 genes. Metabolites by compartment: cytosol 851, periplasm 201, extracellular space 146.
The model file names no subsystems; reactions are grouped by the subsystem or pathway that their identifiers have in BiGG, VMH, KEGG or MetaCyc, so a group may be only a fragment of its pathway.

Subsystems (reactions, genes):
- Glycerophospholipid metabolism: 195, 28
- Cofactor and Prosthetic Group Biosynthesis: 149, 142
- Exchange and demand reactions: 148, 0
- Cell Envelope Biosynthesis: 123, 43
- Transport, Inner Membrane: 120, 39
- Nucleotide Salvage Pathway: 103, 84
- Alternate Carbon Metabolism: 68, 59
- Transport, Outer Membrane Porin: 61, 4
- Membrane Lipid Metabolism: 57, 37
- Transport: 50, 43
- Inorganic Ion Transport and Metabolism: 38, 29
- Arginine and proline metabolism: 37, 36
- Murein Recycling: 30, 21
- Transport, extracellular: 29, 23
- Oxidative Phosphorylation: 27, 45
- Transport, Outer Membrane: 26, 19
- Purine and Pyrimidine Biosynthesis: 22, 22
- Reactions with no subsystem: 21, 15
- Valine, leucine, and isoleucine metabolism: 20, 19
- Tyrosine, Tryptophan, and Phenylalanine Metabolism: 20, 27
- Lipopolysaccharide Biosynthesis / Recycling: 19, 14
- Glycolysis / Gluconeogenesis: 17, 24
- Methionine Metabolism: 16, 12
- Histidine metabolism: 16, 18
- Cysteine Metabolism: 14, 28
- PHAs Metabolism: 14, 1
- Pentose phosphate pathway: 14, 13
- Folate Metabolism: 13, 17
- Threonine and Lysine Metabolism: 13, 24
- Citric Acid Cycle: 12, 19
- Pyruvate metabolism: 11, 15
- Murein Biosynthesis: 11, 7
- Nitrogen metabolism: 9, 10
- Glycine and Serine Metabolism: 9, 15
- 4 hydroxyphenylacetate catabolism: 7, 2
- Alanine and Aspartate Metabolism: 7, 11
- Amino acids and related molecules: 7, 3
- Lysine metabolism: 6, 6
- Aromatic Compound degradation: 6, 2
- Fatty Acid Metabolism: 6, 5
- Glutamate metabolism: 6, 8
- Anaplerotic Reactions: 6, 8
- Carbohydrates and related molecules: 5, 5
- NAD Metabolism: 5, 3
- Aromatic Compounds Degradation, B Ketoadipate pathway: 4, 1
- Lipids: 4, 2
- Methylglyoxal Metabolism: 4, 7
- Energy Metabolism: 4, 2
- Riboflavin metabolism: 3, 5
- Amino Acid Metabolism: 3, 3
- Sulfur metabolism: 3, 3
- Nucleotides: 3, 3
- Fructose and mannose metabolism: 3, 1
- Mannan Metabolism: 3, 1
- Galactose metabolism: 3, 0
- Glyoxylate and dicarboxylate metabolism: 3, 3
- Glycine, serine, alanine, and threonine metabolism: 3, 3
- Fatty Acid Degradation: 2, 3
- Vitamins and Cofactor Biosynthesis: 2, 2
- Propanoate metabolism: 2, 3
- TCA cycle: 2, 0
- Glycerolipid metabolism: 2, 2
- Glycine, serine and threonine metabolism: 2, 3
- Alternate Carbon and Nitrogen source, Amines and Polyamines Metabolism: 2, 2
- Other Amino Acid Metabolism: 2, 4
- Membrane bioenergetics: 2, 1
- Folate biosynthesis: 2, 2
- Central Metabolism: 2, 4
- Putative Transporters: 2, 0
- Glyoxylate Metabolism: 2, 1
- Starch and sucrose metabolism: 2, 2
- Oxidoreduction of electron transfer metabolites: 2, 14
- Biomass and maintenance functions: 2, 3
- Gluconeogenesis: 2, 2
- Xylan Metabolism: 2, 1
- Benzoate degradation: 1, 0
- Urea cycle and metabolism of amino groups: 1, 1
- Thiamine metabolism: 1, 0
- Coenzymes and prosthetic groups: 1, 0
- IMP Biosynthesis: 1, 1
- Other function: 1, 1
- Transport, ABC system: 1, 0
- UTP/CTP de novo Synthesis: 1, 0
- Tetrahydrobiopterin: 1, 1
- Valine, leucine and isoleucine degradation: 1, 0
- Wood Ljungadhl Pathway: 1, 1
- Glycolysis: 1, 2
- Purine metabolism: 1, 1
- Glutathione metabolism: 1, 2
- Butanoate metabolism: 1, 1
- Tyrosine metabolism: 1, 1
- Terpenoid backbone biosynthesis: 1, 1
- Citrate cycle (TCA cycle): 1, 1
- Channel-type facilitator: 1, 3
- Respiratory chain: 1, 1
- Laminarine Metabolism: 1, 1
- Nucleotide Metabolism: 1, 1
- Polyprenyl Metabolism: 1, 1
- Other: 1, 0
- Nitrite metabolism: 1, 1
- Photorespiration/Glyoxylate Degredation: 1, 1
- Aromatic Acid Breakdown: 1, 1
- Homogentisate Pathway: 1, 1
- Redox Metabolism: 1, 1
- Vitamin B6 metabolism: 1, 1
- Pyridoxine Metabolism: 1, 1
- Alternate Carbon source: 1, 0
- Secondary transporters: 1, 1
- Alanine, aspartate and glutamate metabolism: 1, 1
- SUC transport: 1, 0
- Phosphate and sulfur: 1, 1
- Cofactor and Prosthetic Group Metabolism: 1, 4
- Nucleotide interconversion: 1, 0
- Tryptophan metabolism: 1, 4
- UREA CYCLE: 1, 3
- Nucleotides and nucleic acids: 1, 0

Biomass reaction Biomass reaction: 0.000215957 10-Formyltetrahydrofolate + 0.497466 L-Alanine + 0.000215957 S-Adenosyl-L-methionine + 0.286451 L-Arginine + 0.233442 L-Asparagine + 0.233442 L-Aspartate + 52.4155 ATP + 0.00504062 Calcium + 0.00504062 Chloride + 0.000557809 Coenzyme A + 9.68419e-05 Co2+ + 0.129292 CTP + 0.000686609 Cu2+ + 0.0886878 L-Cysteine + 0.0253397 DATP + 0.0261638 DCTP + 0.0261638 DGTP + 0.0253397 DTTP + 0.000215957 Flavin adenine dinucleotide oxidized + 0.00650293 Fe2+ + 0.00756142 Fe3+ + 0.254849 L-Glutamine + 0.254849 L-Glutamate + 0.59329 Glycine + 0.208303 GTP + 47.0666 H2O + 0.0917461 L-Histidine + 0.281354 L-Isoleucine + 0.189029 Potassium + 0.436303 L-Leucine + 0.332324 L-Lysine + 0.148832 L-Methionine + 0.00840103 Magnesium + 0.000215957 5,10-Methylenetetrahydrofolate + 0.000669178 Mn2+ + 9.68419e-05 Menaquinol 8 + 0.00177318 Nicotinamide adenine dinucleotide + 0.000432883 Nicotinamide adenine dinucleotide phosphate + 0.179414 L-Phenylalanine + 0.214074 L-Proline + 0.000215957 Pyridoxal 5'-phosphate + 0.000215957 Riboflavin + 0.208977 L-Serine + 0.004201 Sulfate + 0.000215957 5,6,7,8-Tetrahydrofolate + 0.000215957 Thiamine diphosphate + 0.245675 L-Threonine + 0.0550478 L-Tryptophan + 0.133541 L-Tyrosine + 0.0968419 Undecaprenyl-diphospho-N-acetylmuramoyl-(N-acetylglucosamine)-L-ala-D-glu-meso-2,6-diaminopimeloyl-D-ala-D-ala + 0.139553 UTP + 0.409798 L-Valine + 0.000330231 Zinc => 52.2462 ADP + 52.2462 H+ + 52.242 Phosphate + 0.749462 Diphosphate